Organism: Carica papaya
Source: MapMan bin assignment (PLAZA 5.0)

Genes assigned to this bin (2):
- Cpa.g.sc53.156
- Cpa.g.sc53.158

MapMan bin: Carbohydrate metabolism > starch metabolism > degradation > hydrolysis and phosphorolysis > starch-debranching activities > pullulanase (PU1)
Identifier: 3.2.3.3.2.2
Parent bin: Carbohydrate metabolism > starch metabolism > degradation > hydrolysis and phosphorolysis > starch-debranching activities
